# Protein translocation > chloroplast > inner envelope TIC translocation system > AAA-ATPase motor complex > FtsH12-FtsHi subcomplex

Organism: Brassica napus
Source: MapMan bin assignment (PLAZA 5.0)

Protein translocation > chloroplast > inner envelope TIC translocation system > AAA-ATPase motor complex > FtsH12-FtsHi subcomplex > component FtsH12 (2):
A07p27070 C06p29810

Protein translocation > chloroplast > inner envelope TIC translocation system > AAA-ATPase motor complex > FtsH12-FtsHi subcomplex > component FtsHi (5):
- A05p33230
- A05p45210
- A06p31320
- C03p61660
- C05p50220

Identifier: 23.1.3.4.1
Parent bin: Protein translocation > chloroplast > inner envelope TIC translocation system > AAA-ATPase motor complex
Child terms with annotated genes: Protein translocation > chloroplast > inner envelope TIC translocation system > AAA-ATPase motor complex > FtsH12-FtsHi subcomplex > component FtsH12 (2); Protein translocation > chloroplast > inner envelope TIC translocation system > AAA-ATPase motor complex > FtsH12-FtsHi subcomplex > component FtsHi (5)
